A KEGG organism pathway
Organism: Andrographis paniculata (Eukaryotes > Plants > Eudicots > Acanthus family)
The steps and any description are KEGG's general ones. This genome's genes are matched to them by orthology.

Reaction sequence 1 (genes listed for only part of it):
1) (6Z,9Z,12Z,15Z,18Z,21Z)-Tetracosahexaenoyl-CoA => (2E,6Z,9Z,12Z,15Z,18Z,21Z)-Tetracosaheptaenoyl-CoA. (6Z,9Z,12Z,15Z,18Z,21Z)-Tetracosahexaenoyl-CoA + Oxygen <=> (2E,6Z,9Z,12Z,15Z,18Z,21Z)-Tetracosaheptaenoyl-CoA + Hydrogen peroxide (R07934, EC 1.3.3.6). Catalysed by acyl-CoA oxidase: 127240284, 127240590, 127251093, 127255523, 127265897.
2) (2E,6Z,9Z,12Z,15Z,18Z,21Z)-Tetracosaheptaenoyl-CoA => (3R,6Z,9Z,12Z,15Z,18Z,21Z)-3-Hydroxytetracosahexaenoyl-CoA. Reaction R07935. No gene is listed for this step.
3) (3R,6Z,9Z,12Z,15Z,18Z,21Z)-3-Hydroxytetracosahexaenoyl-CoA => (6Z,9Z,12Z,15Z,18Z,21Z)-3-Oxotetracosahexaenoyl-CoA. Reaction R07936. No gene is listed for this step.
4) (6Z,9Z,12Z,15Z,18Z,21Z)-3-Oxotetracosahexaenoyl-CoA => (4Z,7Z,10Z,13Z,16Z,19Z)-Docosahexaenoyl-CoA. (4Z,7Z,10Z,13Z,16Z,19Z)-Docosahexaenoyl-CoA + Acetyl-CoA <=> CoA + (6Z,9Z,12Z,15Z,18Z,21Z)-3-Oxotetracosahexaenoyl-CoA (R07937, EC 2.3.1.16). Catalysed by acetyl-CoA acyltransferase 1: 127244323, 127250246, 127259206.
5) New starting compound: (6Z,9Z,12Z,15Z,18Z)-Tetracosapentaenoyl-CoA => (2E,6Z,9Z,12Z,15Z,18Z)-Tetracosahexaenoyl-CoA. (6Z,9Z,12Z,15Z,18Z)-Tetracosapentaenoyl-CoA + Oxygen <=> (2E,6Z,9Z,12Z,15Z,18Z)-Tetracosahexaenoyl-CoA + Hydrogen peroxide (R07950, EC 1.3.3.6). Catalysed by acyl-CoA oxidase: 127240284, 127240590, 127251093, 127255523, 127265897.
6) (2E,6Z,9Z,12Z,15Z,18Z)-Tetracosahexaenoyl-CoA => (3R,6Z,9Z,12Z,15Z,18Z)-3-Hydroxytetracosapentaenoyl-CoA. Reaction R07951. No gene is listed for this step.
7) (3R,6Z,9Z,12Z,15Z,18Z)-3-Hydroxytetracosapentaenoyl-CoA => (6Z,9Z,12Z,15Z,18Z)-3-Oxotetracosapentaenoyl-CoA. Reaction R07952. No gene is listed for this step.
8) (6Z,9Z,12Z,15Z,18Z)-3-Oxotetracosapentaenoyl-CoA => (4Z,7Z,10Z,13Z,16Z)-Docosapentaenoyl-CoA. (4Z,7Z,10Z,13Z,16Z)-Docosapentaenoyl-CoA + Acetyl-CoA <=> CoA + (6Z,9Z,12Z,15Z,18Z)-3-Oxotetracosapentaenoyl-CoA (R07953, EC 2.3.1.16). Catalysed by acetyl-CoA acyltransferase 1: 127244323, 127250246, 127259206.

Further reactions:
(4Z,7Z,10Z,13Z,16Z,19Z)-Docosahexaenoyl-CoA => (4Z,7Z,10Z,13Z,16Z,19Z)-Docosahexaenoic acid. (4Z,7Z,10Z,13Z,16Z,19Z)-Docosahexaenoyl-CoA + H2O <=> CoA + (4Z,7Z,10Z,13Z,16Z,19Z)-Docosahexaenoic acid (R08180, EC 3.1.2.2). Catalysed by acyl-coenzyme A thioesterase 1/2/4: 127252528.
Palmitoyl-CoA => Hexadecanoic acid. Palmitoyl-CoA + H2O <=> CoA + Hexadecanoic acid (R01274, EC 3.1.2.2). Catalysed by acyl-coenzyme A thioesterase 1/2/4: 127252528.
Octadecanoyl-[acyl-carrier protein] => Oleoyl-[acyl-carrier protein]. Octadecanoyl-[acyl-carrier protein] + 2 Reduced ferredoxin + Oxygen + 2 H+ <=> Oleoyl-[acyl-carrier protein] + 2 Oxidized ferredoxin + 2 H2O (R03370, EC 1.14.19.2). Catalysed by acyl-[acyl-carrier protein] desaturase: 127243828, 127248293, 127252985, 127257667, 127257668, 127257669, 127257702, 127266052.
3-Oxostearoyl-CoA + NADPH + H+ => NADP+ + 3-Hydroxyoctadecanoyl-CoA. 3-Oxostearoyl-CoA + NADPH + H+ <=> 3-Hydroxyoctadecanoyl-CoA + NADP+ (R07759, EC 1.1.1.330). Catalysed by 17beta-estradiol 17-dehydrogenase / very-long-chain 3-oxoacyl-CoA reductase: 127242449, 127244508, 127245490, 127263425.
3-Hydroxyoctadecanoyl-CoA => (2E)-Octadecenoyl-CoA. 3-Hydroxyoctadecanoyl-CoA <=> (2E)-Octadecenoyl-CoA + H2O (R07760, EC 4.2.1.134). Catalysed by very-long-chain (3R)-3-hydroxyacyl-CoA dehydratase: 127252598, 127253834, 127262661.
NADPH + H+ + (2E)-Octadecenoyl-CoA => Stearoyl-CoA. (2E)-Octadecenoyl-CoA + NADPH + H+ <=> Stearoyl-CoA + NADP+ (R07761, EC 1.3.1.93). Catalysed by very-long-chain enoyl-CoA reductase: 127241507.
Oleoyl-CoA => (9Z)-Octadecenoic acid. Oleoyl-CoA + H2O <=> CoA + (9Z)-Octadecenoic acid (R08176, EC 3.1.2.2). Catalysed by acyl-coenzyme A thioesterase 1/2/4: 127252528.
Links Oleoyl-CoA and Linoleoyl-CoA. Oleoyl-CoA + 2 Ferrocytochrome b5 + Oxygen + 2 H+ <=> Linoleoyl-CoA + 2 Ferricytochrome b5 + 2 H2O (R11043, EC 1.14.19.6). Catalysed by omega-6 fatty acid desaturase / acyl-lipid omega-6 desaturase (Delta-12 desaturase): 127258679, 127258874, 127263751.
gamma-Linolenoyl-CoA => (6Z,9Z,12Z)-Octadecatrienoic acid. gamma-Linolenoyl-CoA + H2O <=> CoA + (6Z,9Z,12Z)-Octadecatrienoic acid (R08181, EC 3.1.2.2). Catalysed by acyl-coenzyme A thioesterase 1/2/4: 127252528.
Linoleoyl-CoA => Linoleate. Linoleoyl-CoA + H2O <=> CoA + Linoleate (R08177, EC 3.1.2.2). Catalysed by acyl-coenzyme A thioesterase 1/2/4: 127252528.
(9Z,12Z,15Z)-Octadecatrienoyl-CoA => (9Z,12Z,15Z)-Octadecatrienoic acid. (9Z,12Z,15Z)-Octadecatrienoyl-CoA + H2O <=> CoA + (9Z,12Z,15Z)-Octadecatrienoic acid (R08178, EC 3.1.2.2). Catalysed by acyl-coenzyme A thioesterase 1/2/4: 127252528.
Stearoyl-CoA => Octadecanoic acid. Stearoyl-CoA + H2O <=> CoA + Octadecanoic acid (R08174, EC 3.1.2.2). Catalysed by acyl-coenzyme A thioesterase 1/2/4: 127252528.
Eicosanoyl-CoA => Icosanoic acid. Eicosanoyl-CoA + H2O <=> CoA + Icosanoic acid (R08175, EC 3.1.2.2). Catalysed by acyl-coenzyme A thioesterase 1/2/4: 127252528.
(5Z,8Z,11Z,14Z,17Z)-Icosapentaenoyl-CoA => (5Z,8Z,11Z,14Z,17Z)-Icosapentaenoic acid. (5Z,8Z,11Z,14Z,17Z)-Icosapentaenoyl-CoA + H2O <=> CoA + (5Z,8Z,11Z,14Z,17Z)-Icosapentaenoic acid (R08179, EC 3.1.2.2). Catalysed by acyl-coenzyme A thioesterase 1/2/4: 127252528.
8,11,14-Eicosatrienoyl-CoA => Dihomo-gamma-linolenate. 8,11,14-Eicosatrienoyl-CoA + H2O <=> CoA + Dihomo-gamma-linolenate (R08182, EC 3.1.2.2). Catalysed by acyl-coenzyme A thioesterase 1/2/4: 127252528.
Arachidonyl-CoA => Arachidonate. Arachidonyl-CoA + H2O <=> CoA + Arachidonate (R08183, EC 3.1.2.2). Catalysed by acyl-coenzyme A thioesterase 1/2/4: 127252528.

Name of this pathway: Biosynthesis of unsaturated fatty acids - Andrographis paniculata
KEGG pathway apan01040
Class: Metabolism > Lipid metabolism

Modules complete in this genome:
Fatty acid elongation in endoplasmic reticulum (M00415)
